# Phosphonate and phosphinate metabolism - Frigoriglobus tundricola
KEGG pathway ftj00440
Organism: Frigoriglobus tundricola (Prokaryotes > Bacteria > Planctomycetota > Frigoriglobus)
Derived from the reference map by orthology, which does not show that the pathway is active here.
Class: Metabolism > Metabolism of other amino acids

[Reactions]
Phosphonoacetaldehyde => Acetaldehyde. Phosphonoacetaldehyde + H2O <=> Acetaldehyde + Orthophosphate (R00747, EC 3.11.1.1). Catalysed by phosphonoacetaldehyde hydrolase: FTUN_2040.
alpha-D-Ribose 1,2-cyclic phosphate 5-phosphate => D-Ribose 1,5-bisphosphate. alpha-D-Ribose 1,2-cyclic phosphate 5-phosphate + H2O <=> D-Ribose 1,5-bisphosphate (R10205, EC 3.1.4.55). Catalysed by phosphoribosyl 1,2-cyclic phosphate phosphodiesterase: FTUN_1335.
